Non-homologous end-joining - Paracoccus sp. Arc7-R13
KEGG pathway parr03450
Organism: Paracoccus sp. Arc7-R13 (Prokaryotes > Bacteria > Alphaproteobacteria > Paracoccus)
Genes are placed on KEGG's reference pathway by orthology. The organism may not use every step.
Class: Genetic Information Processing > Replication and repair

Nonhomologous end joining (NHEJ) eliminates DNA double-strand breaks (DSBs) by direct ligation. NHEJ involves binding of the KU heterodimer to double-stranded DNA ends, recruitment of DNA-PKcs (MRX complex in yeast), processing of ends, and recruitment of the DNA ligase IV (LIG4)-XRCC4 complex, which brings about ligation. A recent study shows that bacteria accomplish NHEJ using just two proteins (Ku and DNA ligase), whereas eukaryotes require many factors. NHEJ repairs DSBs at all stages of the cell cycle, bringing about the ligation of two DNA DSBs without the need for sequence homology, and so is error-prone.

Genes:
* EOJ32_18225: Ku protein [K10979]
* ligD (EOJ32_18230): DNA ligase [K01971; EC 6.5.1.1]
